# Aminoacyl-tRNA biosynthesis - Cedecea lapagei
KEGG pathway clap00970
Organism: Cedecea lapagei (Prokaryotes > Bacteria > Enterobacteria > Cedecea)
The steps and any description are KEGG's general ones. This genome's genes are matched to them by orthology.
Class: Genetic Information Processing > Translation

Reactions
L-Tyrosine => L-Tyrosyl-tRNA(Tyr). ATP + L-Tyrosine + tRNA(Tyr) <=> AMP + Diphosphate + L-Tyrosyl-tRNA(Tyr) (R02918, EC 6.1.1.1). Catalysed by tyrosyl-tRNA synthetase: tyrS (NCTC11466_02566).
L-Alanine => L-Alanyl-tRNA. ATP + L-Alanine + tRNA(Ala) <=> AMP + Diphosphate + L-Alanyl-tRNA (R03038, EC 6.1.1.7). Catalysed by alanyl-tRNA synthetase: alaS (NCTC11466_00798).
L-Arginine => L-Arginyl-tRNA(Arg). ATP + L-Arginine + tRNA(Arg) <=> AMP + Diphosphate + L-Arginyl-tRNA(Arg) (R03646, EC 6.1.1.19). Catalysed by arginyl-tRNA synthetase: argS (NCTC11466_01738).
L-Asparagine => L-Asparaginyl-tRNA(Asn). ATP + L-Asparagine + tRNA(Asn) <=> AMP + Diphosphate + L-Asparaginyl-tRNA(Asn) (R03648, EC 6.1.1.22). Catalysed by asparaginyl-tRNA synthetase: asnS (NCTC11466_03010).
L-Asparaginyl-tRNA(Asn) => L-Aspartyl-tRNA(Asn). L-Asparaginyl-tRNA(Asn) + L-Glutamate + Orthophosphate + ADP <=> L-Aspartyl-tRNA(Asn) + L-Glutamine + ATP + H2O (R04212, EC 6.3.5.6). Catalysed by aspartyl-tRNA(Asn)/glutamyl-tRNA(Gln) amidotransferase subunit A: gatA_1 (NCTC11466_00995).
L-Cysteine => L-Cysteinyl-tRNA(Cys). ATP + L-Cysteine + tRNA(Cys) <=> AMP + Diphosphate + L-Cysteinyl-tRNA(Cys) (R03650, EC 6.1.1.16). Catalysed by cysteinyl-tRNA synthetase: cysS (NCTC11466_01129).
L-Glutamine => Glutaminyl-tRNA. ATP + L-Glutamine + tRNA(Gln) <=> AMP + Diphosphate + Glutaminyl-tRNA (R03652, EC 6.1.1.18). Catalysed by glutaminyl-tRNA synthetase: glnS (NCTC11466_03275).
Glutaminyl-tRNA => L-Glutamyl-tRNA(Gln). Glutaminyl-tRNA + L-Glutamate + Orthophosphate + ADP <=> L-Glutamyl-tRNA(Gln) + L-Glutamine + ATP + H2O (R03905, EC 6.3.5.7). Catalysed by aspartyl-tRNA(Asn)/glutamyl-tRNA(Gln) amidotransferase subunit A: gatA_1.
Glycine => Glycyl-tRNA(Gly). ATP + Glycine + tRNA(Gly) <=> AMP + Diphosphate + Glycyl-tRNA(Gly) (R03654, EC 6.1.1.14). Catalysed by glycyl-tRNA synthetase alpha chain: glyQ (NCTC11466_04679); glycyl-tRNA synthetase beta chain: glyS (NCTC11466_04680).
L-Histidine => L-Histidyl-tRNA(His). ATP + L-Histidine + tRNA(His) <=> AMP + Diphosphate + L-Histidyl-tRNA(His) (R03655, EC 6.1.1.21). Catalysed by histidyl-tRNA synthetase: hisS (NCTC11466_00989).
L-Isoleucine => L-Isoleucyl-tRNA(Ile). ATP + L-Isoleucine + tRNA(Ile) <=> AMP + Diphosphate + L-Isoleucyl-tRNA(Ile) (R03656, EC 6.1.1.5). Catalysed by isoleucyl-tRNA synthetase: ileS (NCTC11466_03891).
L-Leucine => L-Leucyl-tRNA. ATP + L-Leucine + tRNA(Leu) <=> AMP + Diphosphate + L-Leucyl-tRNA (R03657, EC 6.1.1.4). Catalysed by leucyl-tRNA synthetase: leuS (NCTC11466_03302).
L-Lysine => L-Lysyl-tRNA. ATP + L-Lysine + tRNA(Lys) <=> AMP + Diphosphate + L-Lysyl-tRNA (R03658, EC 6.1.1.6). Catalysed by lysyl-tRNA synthetase, class II: lysS (NCTC11466_00639).
L-Methionine => L-Methionyl-tRNA. ATP + L-Methionine + tRNA(Met) <=> AMP + Diphosphate + L-Methionyl-tRNA (R03659, EC 6.1.1.10). Catalysed by methionyl-tRNA synthetase: metG (NCTC11466_01444).
L-Methionyl-tRNA + 10-Formyltetrahydrofolate <=> Tetrahydrofolate + N-Formylmethionyl-tRNA (R03940, EC 2.1.2.9). Catalysed by methionyl-tRNA formyltransferase: fmt (NCTC11466_00259).
L-Phenylalanine => L-Phenylalanyl-tRNA(Phe). ATP + L-Phenylalanine + tRNA(Phe) <=> AMP + Diphosphate + L-Phenylalanyl-tRNA(Phe) (R03660, EC 6.1.1.20). Catalysed by phenylalanyl-tRNA synthetase alpha chain: pheS (NCTC11466_02645); phenylalanyl-tRNA synthetase beta chain: pheT (NCTC11466_02644).
L-Proline => L-Prolyl-tRNA(Pro). ATP + L-Proline + tRNA(Pro) <=> AMP + Diphosphate + L-Prolyl-tRNA(Pro) (R03661, EC 6.1.1.15). Catalysed by prolyl-tRNA synthetase: proS (NCTC11466_03732).
L-Serine => L-Seryl-tRNA(Ser). ATP + L-Serine + tRNA(Ser) <=> AMP + Diphosphate + L-Seryl-tRNA(Ser) (R03662, EC 6.1.1.11). Catalysed by seryl-tRNA synthetase: serS (NCTC11466_03047).
L-Threonine => L-Threonyl-tRNA(Thr). ATP + L-Threonine + tRNA(Thr) <=> AMP + Diphosphate + L-Threonyl-tRNA(Thr) (R03663, EC 6.1.1.3). Catalysed by threonyl-tRNA synthetase: thrS (NCTC11466_02650).
L-Tryptophan => L-Tryptophanyl-tRNA(Trp). ATP + L-Tryptophan + tRNA(Trp) <=> AMP + Diphosphate + L-Tryptophanyl-tRNA(Trp) (R03664, EC 6.1.1.2). Catalysed by tryptophanyl-tRNA synthetase: trpS (NCTC11466_00180), trpS2 (NCTC11466_00790).
L-Valine => L-Valyl-tRNA(Val). ATP + L-Valine + tRNA(Val) <=> AMP + Diphosphate + L-Valyl-tRNA(Val) (R03665, EC 6.1.1.9). Catalysed by valyl-tRNA synthetase: valS (NCTC11466_00416).
L-Aspartate => L-Aspartyl-tRNA(Asp). tRNA(Asp) + L-Aspartate + ATP <=> L-Aspartyl-tRNA(Asp) + Diphosphate + AMP (R05577, EC 6.1.1.12). Catalysed by aspartyl-tRNA synthetase: aspS (NCTC11466_01748).
L-Glutamate => L-Glutamyl-tRNA(Glu). tRNA(Glu) + L-Glutamate + ATP <=> L-Glutamyl-tRNA(Glu) + Diphosphate + AMP (R05578, EC 6.1.1.17). Catalysed by glutamyl-tRNA synthetase: gltX (NCTC11466_01196).
L-Serine => L-Seryl-tRNA(Sec). ATP + L-Serine + tRNA(Sec) <=> AMP + Diphosphate + L-Seryl-tRNA(Sec) (R08218, EC 6.1.1.11). Catalysed by seryl-tRNA synthetase: serS.
L-Seryl-tRNA(Sec) => L-Selenocysteinyl-tRNA(Sec). L-Seryl-tRNA(Sec) + Selenophosphoric acid <=> L-Selenocysteinyl-tRNA(Sec) + Orthophosphate (R08219, EC 2.9.1.1). Catalysed by L-seryl-tRNA(Ser) seleniumtransferase: selA_1 (NCTC11466_00053), selA_2 (NCTC11466_04132).

Other genes on the map
NCTC11466_00270: tRNA-Ala [K14218]
NCTC11466_01198: tRNA-Ala [K14218]
NCTC11466_01199: tRNA-Ala [K14218]
NCTC11466_03723: tRNA-Ala [K14218]
NCTC11466_04376: tRNA-Ala [K14218]
NCTC11466_00801: tRNA-Arg [K14219]
NCTC11466_00802: tRNA-Arg [K14219]
NCTC11466_00803: tRNA-Arg [K14219]
NCTC11466_00804: tRNA-Arg [K14219]
NCTC11466_01234: tRNA-Arg [K14219]
NCTC11466_03343: tRNA-Arg [K14219]
NCTC11466_04431: tRNA-Arg [K14219]
NCTC11466_01561: tRNA-Asn [K14220]
NCTC11466_01568: tRNA-Asn [K14220]
NCTC11466_01582: tRNA-Asn [K14220]
NCTC11466_01616: tRNA-Asn [K14220]
NCTC11466_03708: tRNA-Asp [K14221]
NCTC11466_03719: tRNA-Asp [K14221]
NCTC11466_04462: tRNA-Asp [K14221]
NCTC11466_01696: tRNA-Cys [K14222]
NCTC11466_03285: tRNA-Gln [K14223]
NCTC11466_03286: tRNA-Gln [K14223]
NCTC11466_03288: tRNA-Gln [K14223]
NCTC11466_03289: tRNA-Gln [K14223]
NCTC11466_00887: tRNA-Glu [K14224]
NCTC11466_04333: tRNA-Glu [K14224]
NCTC11466_04466: tRNA-Glu [K14224]
NCTC11466_04611: tRNA-Glu [K14224]
NCTC11466_00645: tRNA-Gly [K14225]
NCTC11466_01695: tRNA-Gly [K14225]
NCTC11466_04100: tRNA-Gly [K14225]
NCTC11466_04101: tRNA-Gly [K14225]
NCTC11466_04102: tRNA-Gly [K14225]
NCTC11466_04366: tRNA-Gly [K14225]
NCTC11466_04430: tRNA-His [K14226]
NCTC11466_00269: tRNA-Ile [K14227]
NCTC11466_03724: tRNA-Ile [K14227]
NCTC11466_04377: tRNA-Ile [K14227]
NCTC11466_00361: tRNA-Leu [K14228]
NCTC11466_00429: tRNA-Leu [K14228]
NCTC11466_01697: tRNA-Leu [K14228]
NCTC11466_03284: tRNA-Leu [K14228]
NCTC11466_03943: tRNA-Ser [K14228]
NCTC11466_03944: tRNA-Ser [K14228]
NCTC11466_03945: tRNA-Ser [K14228]
NCTC11466_04429: tRNA-Ser [K14228]
NCTC11466_01192: tRNA-Lys [K14229]
NCTC11466_03230: tRNA-Lys [K14229]
NCTC11466_03232: tRNA-Lys [K14229]
NCTC11466_03234: tRNA-Lys [K14229]
NCTC11466_00362: tRNA-Met [K14230]
NCTC11466_00694: tRNA-Met [K14230]
NCTC11466_00695: tRNA-Met [K14230]
NCTC11466_03283: tRNA-Met [K14230]
NCTC11466_03287: tRNA-Met [K14230]
NCTC11466_03979: tRNA-Met [K14230]
NCTC11466_00575: tRNA-Phe [K14231]
NCTC11466_04177: tRNA-Phe [K14231]
NCTC11466_01363: tRNA-Pro [K14232]
NCTC11466_04427: tRNA-Pro [K14232]
NCTC11466_04428: tRNA-Pro [K14232]
NCTC11466_00800: tRNA-Ser [K14233]
NCTC11466_01618: tRNA-Ser [K14233]
NCTC11466_02879: tRNA-Ser [K14233]
NCTC11466_02880: tRNA-Ser [K14233]
NCTC11466_02962: tRNA-Ser [K14233]
NCTC11466_00274: tRNA-Thr [K14234]
NCTC11466_03673: tRNA-Thr [K14234]
NCTC11466_04365: tRNA-Thr [K14234]
NCTC11466_04369: tRNA-Thr [K14234]
NCTC11466_04461: tRNA-Trp [K14235]
NCTC11466_01960: tRNA-Tyr [K14236]
NCTC11466_01962: tRNA-Tyr [K14236]
NCTC11466_04368: tRNA-Tyr [K14236]
NCTC11466_01193: tRNA-Val [K14237]
NCTC11466_01194: tRNA-Val [K14237]
NCTC11466_01195: tRNA-Val [K14237]
NCTC11466_02601: tRNA-Val [K14237]
NCTC11466_02602: tRNA-Val [K14237]
NCTC11466_02606: tRNA-Val [K14237]
NCTC11466_00036: tRNA-Sec [K14238]
